MapMan bin: Cell division > plastid division > contractile complex > FtsZ prokaryotic-tubulin filaments > component FtsZ2
Species: Arabidopsis thaliana
Database: MapMan bin assignment (MapMan store resource 532)
Identifier: 13.5.1.1.2
Parent bin: Cell division > plastid division > contractile complex > FtsZ prokaryotic-tubulin filaments

Genes assigned to this bin (2):
- FTSZ2-1 (Tubulin/FtsZ family protein)
- FTSZ2-2 (Tubulin/FtsZ family protein)
